2-deoxy-D-ribose 1-phosphate degradation in Fusarium pseudocircinatum

Class: Carbohydrate degradation. Proteins placed by automatic annotation (unreviewed entries).

Sub-pathway: D-glyceraldehyde 3-phosphate and acetaldehyde from 2-deoxy-alpha-D-ribose 1-phosphate
Step 2 of 2: deoxyribose-phosphate aldolase (EC 4.1.2.4). Genes: FPCIR_6249 (A0A8H5LGP9)
  2-deoxy-D-ribose 5-phosphate = D-glyceraldehyde 3-phosphate + acetaldehyde [RHEA:12821]
